Organism: Oryza glaberrima
Source: PlantRegMap
Method: promoter motif matches that lie in conserved elements or pass the FunTFBS conservation filter

Targets with a functional binding site (FunTFBS) (3):
EPlOGLG00000013234, EPlOGLG00000014421, EPlOGLG00000038160

Targets with a motif in a conserved element (40):
EPlOGLG00000002041, EPlOGLG00000004214, EPlOGLG00000006627, EPlOGLG00000010592, EPlOGLG00000016980, EPlOGLG00000017038, EPlOGLG00000018511, EPlOGLG00000019708, EPlOGLG00000021134, EPlOGLG00000023951, EPlOGLG00000024066, EPlOGLG00000024894, EPlOGLG00000030919, EPlOGLG00000031966, EPlOGLG00000035227, EPlOGLG00000037177, EPlOGLG00000037735, EPlOGLG00000039939, EPlOGLG00000041082, ORGLA01G0186400, ORGLA01G0206900, ORGLA01G0227200, ORGLA01G0249400, ORGLA01G0267200, ORGLA01G0356600,
ORGLA02G0149100, ORGLA03G0147300, ORGLA03G0245900, ORGLA03G0306800, ORGLA03G0386800, ORGLA04G0072500, ORGLA04G0111000, ORGLA04G0161200, ORGLA06G0088700, ORGLA07G0244800, ORGLA08G0203600, ORGLA09G0071400, ORGLA10G0089700, ORGLA11G0140000, psbC

Regulon: ORGLA02G0061500 targets
